Organism: Thermogemmatispora tikiterensis. Proteins placed by automatic annotation (unreviewed entries).

Sub-pathway: 2-hydroxy-3-oxobutyl phosphate from D-ribulose 5-phosphate
Step 1 of 1: 3,4-dihydroxy-2-butanone-4-phosphate synthase (EC 4.1.99.12); GTP cyclohydrolase II (EC 3.5.4.25). Genes: ribA (A4R35_18700, A0A328VQR4)
  D-ribulose 5-phosphate = (2S)-2-hydroxy-3-oxobutyl phosphate + formate + H(+) [RHEA:18457]
  GTP + 4 H2O = 2,5-diamino-6-hydroxy-4-(5-phosphoribosylamino)-pyrimidine + formate + 2 phosphate + 3 H(+) [RHEA:23704]

Sub-pathway: 5-amino-6-(D-ribitylamino)uracil from GTP
Step 2 of 4: diaminohydroxyphosphoribosylaminopyrimidine deaminase (EC 3.5.4.26); 5-amino-6-(5-phosphoribosylamino)uracil reductase (EC 1.1.1.193). Genes: A4R35_18695 (A0A328VPG5)
  2,5-diamino-6-hydroxy-4-(5-phosphoribosylamino)-pyrimidine + H2O + H(+) = 5-amino-6-(5-phospho-D-ribosylamino)uracil + NH4(+) [RHEA:21868]
  5-amino-6-(5-phospho-D-ribitylamino)uracil + NADP(+) = 5-amino-6-(5-phospho-D-ribosylamino)uracil + NADPH + H(+) [RHEA:17845]

Sub-pathway: riboflavin from 2-hydroxy-3-oxobutyl phosphate and 5-amino-6-(D-ribitylamino)uracil
Step 1 of 2: 6,7-dimethyl-8-ribityllumazine synthase (EC 2.5.1.78). Genes: ribH (A4R35_18705, A0A328VTY3)
  (2S)-2-hydroxy-3-oxobutyl phosphate + 5-amino-6-(D-ribitylamino)uracil = 6,7-dimethyl-8-(1-D-ribityl)lumazine + phosphate + 2 H2O + H(+) [RHEA:26152]

Pathway: riboflavin biosynthesis (cofactor biosynthesis) in Thermogemmatispora tikiterensis.
